# Ribosome - Bacteroides finegoldii
KEGG pathway bfin03010
Organism: Bacteroides finegoldii (Prokaryotes > Bacteria > Bacteroidota > Bacteroides)
The steps and any description are KEGG's general ones. This genome's genes are matched to them by orthology.
Only part of this genome's gene assignments is listed here.
Class: Genetic Information Processing > Translation

Genes:
  rplA (BFINE_04650): large subunit ribosomal protein L1 [K02863]
  rplJ (BFINE_04640): large subunit ribosomal protein L10 [K02864]
  rplK (BFINE_04660): large subunit ribosomal protein L11 [K02867]
  rplN (BFINE_15480): large subunit ribosomal protein L14 [K02874]
  rplO (BFINE_15570): large subunit ribosomal protein L15 [K02876]
  rplP (BFINE_15450): large subunit ribosomal protein L16 [K02878]
  rplQ (BFINE_15650): large subunit ribosomal protein L17 [K02879]
  rplR (BFINE_15540): large subunit ribosomal protein L18 [K02881]
  rplB (BFINE_15410): large subunit ribosomal protein L2 [K02886]
  rplT (BFINE_42950): large subunit ribosomal protein L20 [K02887]
  rplU (BFINE_24730): large subunit ribosomal protein L21 [K02888]
  rplV (BFINE_15430): large subunit ribosomal protein L22 [K02890]
  rplW (BFINE_15400): large subunit ribosomal protein L23 [K02892]
  rplX (BFINE_15490): large subunit ribosomal protein L24 [K02895]
  rplY (BFINE_50690): large subunit ribosomal protein L25 [K02897]
  rpmA (BFINE_24720): large subunit ribosomal protein L27 [K02899]
  rpmB (BFINE_37750): large subunit ribosomal protein L28 [K02902]
  rpmC (BFINE_15460): large subunit ribosomal protein L29 [K02904]
  rplC (BFINE_15380): large subunit ribosomal protein L3 [K02906]
  rpmD (BFINE_15560): large subunit ribosomal protein L30 [K02907]
  rpmE2 (BFINE_52390): large subunit ribosomal protein L31 [K02909]
  rpmG (BFINE_37740): large subunit ribosomal protein L33 [K02913]
  rpmH (BFINE_03450): large subunit ribosomal protein L34 [K02914]
  rplD (BFINE_15390): large subunit ribosomal protein L4 [K02926]
  rplE (BFINE_15500): large subunit ribosomal protein L5 [K02931]
  rplL (BFINE_04630): large subunit ribosomal protein L7/L12 [K02935]
  rplI (BFINE_00150): large subunit ribosomal protein L9 [K02939]
  rpsA (BFINE_25380): small subunit ribosomal protein S1 [K02945]
  rpsK (BFINE_15620): small subunit ribosomal protein S11 [K02948]
  rpsL (BFINE_15340): small subunit ribosomal protein S12 [K02950]
  rpsM (BFINE_15610): small subunit ribosomal protein S13 [K02952]
  rpsN (BFINE_15510): small subunit ribosomal protein S14 [K02954]
  rpsO (BFINE_04540): small subunit ribosomal protein S15 [K02956]
  rpsP (BFINE_31250): small subunit ribosomal protein S16 [K02959]
  rpsQ1 (BFINE_15470): small subunit ribosomal protein S17 [K02961]
  rpsR (BFINE_00160): small subunit ribosomal protein S18 [K02963]
  rpsS (BFINE_15420): small subunit ribosomal protein S19 [K02965]
  rpsU (BFINE_04730): small subunit ribosomal protein S21 [K02970]
  rpsC (BFINE_15440): small subunit ribosomal protein S3 [K02982]
  rpsD (BFINE_15630): small subunit ribosomal protein S4 [K02986]
  rpsE (BFINE_15550): small subunit ribosomal protein S5 [K02988]
  rpsF (BFINE_00170): small subunit ribosomal protein S6 [K02990]
  rpsG (BFINE_15350): small subunit ribosomal protein S7 [K02992]
  rpsH (BFINE_15520): small subunit ribosomal protein S8 [K02994]
  rpsI (BFINE_18040): small subunit ribosomal protein S9 [K02996]
